Propanoate metabolism in unclassified Dialister (metagenomic species pangenome msp_1036)
Subsystem of Gut microbiome atlas model msp_1036, a genome-scale metabolic model of unclassified Dialister (metagenomic species pangenome msp_1036). It holds 7 reactions.
The model file names no subsystems; reactions are grouped by the subsystem or pathway that their identifiers have in BiGG, VMH, KEGG or MetaCyc, so a group may be only a fragment of its pathway.

reaction | equation | compartment | EC | gene rule | PMID
(2S,3R)-3-Hydroxybutane-1,2,3-tricarboxylate pyruvate-lyase | Methylisocitrate -> Pyruvate + Succinate | cytosol | 4.1.3.30 | - | -
2-Hydroxybutyrate:NAD+ oxidoreductase | NADH + H+ + 2-Oxobutyrate -> NAD + 2-Hydroxybutyrate | cytosol | 1.1.1.27 | - | -
Propane-1,2-diol:NAD+ oxidoreductase | NADH + H+ + L-Lactaldehyde -> NAD + 1,2-Propanediol | cytosol | 1.1.1.77 | - | -
Lactoyl-CoA hydro-lyase | Lactoyl-CoA <-> H2O + Acrylyl-CoA | cytosol | 4.2.1.54 | - | -
Propanoyl-CoA:(acceptor) 2,3-oxidoreductase | Propionyl-CoA + Electron-transferring flavoprotein <-> Acrylyl-CoA + Reduced electron-transferring flavoprotein | cytosol | 1.3.99.3 | - | -
Acetyl-CoA:formate C-acetyltransferase | CoA + 2-Oxobutyrate -> Formate + Propionyl-CoA | cytosol | 2.3.1.54 | - | -
acetyl-CoA:phosphate acetyltransferase | Phosphate + H+ + Propionyl-CoA <-> CoA + Propionyl phosphate | cytosol | 2.3.1.8 | - | -